Organism: Carica papaya
Source: MapMan bin assignment (PLAZA 5.0)

Genes assigned to this bin (1):
- Cpa.g.sc55.67

MapMan bin: Protein homeostasis > ubiquitin-proteasome system > ubiquitin-fold protein conjugation > ubiquitin conjugation (ubiquitylation) > ubiquitin-ligase E3 activities > RBR-type E3 ligase activities > E3 ubiquitin ligase (RBR-Helicase)
Identifier: 19.2.2.1.4.4.3
Parent bin: Protein homeostasis > ubiquitin-proteasome system > ubiquitin-fold protein conjugation > ubiquitin conjugation (ubiquitylation) > ubiquitin-ligase E3 activities > RBR-type E3 ligase activities
